FMN biosynthesis in Nyctereutes procyonoides

Class: Cofactor biosynthesis. Proteins placed by automatic annotation (unreviewed entries).

Sub-pathway: FMN from riboflavin (ATP route)
Step 1 of 1: riboflavin kinase (EC 2.7.1.26). Genes: NYPRO_LOCUS24630 (A0A811ZTL2)
  riboflavin + ATP = FMN + ADP + H(+) [RHEA:14357]
